Organism: Aeromonas salmonicida sub salmonicida A449, genome GCF_000196395.1 (Gammaproteobacteria); 11 of 12 orthologous groups of one pathway present.

- MetL1, Aspartate kinase (COG0527; EC 2.7.2.4): ASA_RS12880 (WP_005310462.1, 450 aa), ASA_RS15125 (WP_011898972.1, 830 aa), ASA_RS18830 (WP_043774010.1, 817 aa), ASA_RS18910 (WP_005315763.1, 415 aa)
- Asd, Aspartate-semialdehyde dehydrogenase (COG0136; EC 1.2.1.11): ASA_RS11735 (WP_005310917.1, 371 aa), ASA_RS12670 (WP_005310564.1, 338 aa)
- DapA, 4-hydroxy-tetrahydrodipicolinate synthase (COG0329; EC 4.3.3.7): ASA_RS02610 (WP_005314009.1, 290 aa), ASA_RS16880 (WP_005311612.1, 295 aa)
- DapB, 4-hydroxy-tetrahydrodipicolinate reductase (COG0289; EC 1.17.1.8): ASA_RS08250 (WP_005314633.1, 270 aa)
- DapD, Tetrahydrodipicolinate N-succinyltransferase (COG2171; EC 2.3.1.117): ASA_RS15735 (WP_005312067.1, 275 aa)
- AbgB, N-acetyldiaminopimelate deacetylase (COG1473; EC 3.5.1.47): ASA_RS25015 (WP_155268755.1, 47 aa)
- DapF, Diaminopimelate epimerase (COG0253; EC 5.1.1.7): ASA_RS18250 (WP_225854464.1, 274 aa)
- LysA, Diaminopimelate decarboxylase (COG0019; EC 4.1.1.20): ASA_RS06380 (WP_043773687.1, 383 aa), ASA_RS18245 (WP_005316164.1, 416 aa)
- ARO8, 2-aminoadipate aminotransferase (COG1167; EC 2.6.1.39): ASA_RS13585 (WP_005310025.1, 480 aa), ASA_RS18865 (WP_005315791.1, 475 aa)
- LysX, LysW-2-aminoadipate ligase (COG0189; EC 6.3.2.43): ASA_RS06080 (WP_005316951.1, 317 aa), ASA_RS18365 (WP_005316090.1, 480 aa), ASA_RS19395 (WP_005316298.1, 298 aa)
- Lys2b, 2-aminoadipate reductase (COG3320; EC 1.2.1.31): ASA_RS10160 (WP_005311538.1, 656 aa)
Not found in this genome: Saccharopine reductase (COG1748)

Pathway or system: Lysine biosynthesis.
